L-lysine degradation via saccharopine pathway in Paenibacillus algicola

Class: Amino-acid degradation. Proteins placed by automatic annotation (unreviewed entries).

Sub-pathway: glutaryl-CoA from L-lysine
Step 6 of 6: dihydrolipoyllysine-residue succinyltransferase (EC 2.3.1.61). Genes: E6C60_2369 (A0A4P8XND7)
  N(6)-[(R)-dihydrolipoyl]-L-lysyl-[protein] + succinyl-CoA = N(6)-[(R)-S(8)-succinyldihydrolipoyl]-L-lysyl-[protein] + CoA [RHEA:15213]
